pyruvate fermentation to acetone in Laminaria digitata
Subsystem of phaeogem Laminaria digitata MALE, a genome-scale metabolic model of Laminaria digitata. It holds 4 reactions and 50 genes.

reaction | equation | compartment | EC | gene rule | PMID
Butanoyl-CoA:acetoacetate CoA-transferase | butanoyl-CoA + acetoacetate <=> butanoate + acetoacetyl-CoA | cytosol | - | L_digitata_M_contig103848_3_1 | -
Acetoacetyl-CoA:acetate CoA-transferase | acetoacetate + acetyl-CoA <=> acetoacetyl-CoA + acetate | cytosol | - | L_digitata_M_contig103848_3_1 | -
acetyl-CoA C-acetyltransferase | 2 acetyl-CoA <=> acetoacetyl-CoA + CoA | cytosol | - | (L_digitata_M_contig122043_1_1 and L_digitata_M_contig3216_8_1 and L_digitata_M_contig114451_1_1 and L_digitata_M_contig105625_1_1 and L_digitata_M_contig7837_1_1) or (L_digitata_M_contig4002_4_1) or (L_digitata_M_contig42538_1_1 and L_digitata_M_contig68791_1_1 and L_digitata_M_contig76223_1_1 and L_digitata_M_contig68954_2_1) or (L_digitata_M_contig1017_1_1) or (L_digitata_M_contig68954_2_1) or (L_digitata_M_contig122043_1_1 and L_digitata_M_contig3216_8_1 and L_digitata_M_contig114451_1_1 and L_digitata_M_contig105625_1_1 and L_digitata_M_contig7837_1_1 and L_digitata_M_contig72011_1_1) or (L_digitata_M_contig70677_1_1 and L_digitata_M_contig52275_1_1 and L_digitata_M_contig4002_4_1) or (L_digitata_M_contig30249_1_1 and L_digitata_M_contig101100_1_1 and L_digitata_M_contig48603_1_1) or (L_digitata_M_contig144441_1_1 and L_digitata_M_contig144417_1_1 and L_digitata_M_contig48041_1_1) or (L_digitata_M_contig30249_1_1 and L_digitata_M_contig101100_1_1) or (L_digitata_M_contig3216_8_1) or (L_digitata_M_contig72011_1_1) or (L_digitata_M_contig20844_1_1) or (L_digitata_M_contig122854_1_1) or (L_digitata_M_contig126583_1_1 and L_digitata_M_contig103848_1_1 and L_digitata_M_contig136542_1_1 and L_digitata_M_contig126040_1_1 and L_digitata_M_contig88566_1_1 and L_digitata_M_contig142199_1_1) or (L_digitata_M_contig115545_1_1 and L_digitata_M_contig137353_1_1) or (L_digitata_M_contig30249_2_1 and L_digitata_M_contig22025_2_1 and L_digitata_M_contig122854_1_1) or (L_digitata_M_contig101100_1_1) or (L_digitata_M_contig22025_2_1 and L_digitata_M_contig123222_1_1 and L_digitata_M_contig122854_1_1 and L_digitata_M_contig30249_2_1 and L_digitata_M_contig115545_1_1 and L_digitata_M_contig137353_1_1 and L_digitata_M_contig96531_1_1) or (L_digitata_M_contig123222_1_1) or (L_digitata_M_contig119066_1_1) or (L_digitata_M_contig48603_1_1) or (L_digitata_M_contig96531_1_1) or (L_digitata_M_contig136550_1_1) or (L_digitata_M_contig51934_1_1) or (L_digitata_M_contig52651_1_1) or (L_digitata_M_contig80737_2_1) or (L_digitata_M_contig76290_2_1) or (L_digitata_M_contig30249_1_1) or (L_digitata_M_contig57459_2_1) or (L_digitata_M_contig105625_1_1 and L_digitata_M_contig122043_1_1 and L_digitata_M_contig114451_1_1) or (L_digitata_M_contig42538_1_1) or (L_digitata_M_contig139895_1_1) or (L_digitata_M_contig152143_1_1) or (L_digitata_M_contig152659_2_1) or (L_digitata_M_contig95571_1_1) or (L_digitata_M_contig117954_2_1) or (L_digitata_M_contig78691_1_1) | -
pyruvate oxidoreductase | pyruvate + CoA + 2 an oxidized ferredoxin [iron-sulfur] cluster <=> acetyl-CoA + CO2 + 2 a reduced ferredoxin [iron-sulfur] cluster + H+ | cytosol | - | (L_digitata_M_contig152142_1_1) or (L_digitata_M_contig124458_1_1) | -

Genes: L_digitata_M_contig103848_3_1, L_digitata_M_contig122043_1_1, L_digitata_M_contig3216_8_1, L_digitata_M_contig114451_1_1, L_digitata_M_contig105625_1_1, L_digitata_M_contig7837_1_1, L_digitata_M_contig4002_4_1, L_digitata_M_contig42538_1_1, L_digitata_M_contig68791_1_1, L_digitata_M_contig76223_1_1, L_digitata_M_contig68954_2_1, L_digitata_M_contig1017_1_1, L_digitata_M_contig72011_1_1, L_digitata_M_contig70677_1_1, L_digitata_M_contig52275_1_1, L_digitata_M_contig30249_1_1, L_digitata_M_contig101100_1_1, L_digitata_M_contig48603_1_1, L_digitata_M_contig144441_1_1, L_digitata_M_contig144417_1_1, L_digitata_M_contig48041_1_1, L_digitata_M_contig20844_1_1, L_digitata_M_contig122854_1_1, L_digitata_M_contig126583_1_1, L_digitata_M_contig103848_1_1, L_digitata_M_contig136542_1_1, L_digitata_M_contig126040_1_1, L_digitata_M_contig88566_1_1, L_digitata_M_contig142199_1_1, L_digitata_M_contig115545_1_1, L_digitata_M_contig137353_1_1, L_digitata_M_contig30249_2_1, L_digitata_M_contig22025_2_1, L_digitata_M_contig123222_1_1, L_digitata_M_contig96531_1_1, L_digitata_M_contig119066_1_1, L_digitata_M_contig136550_1_1, L_digitata_M_contig51934_1_1, L_digitata_M_contig52651_1_1, L_digitata_M_contig80737_2_1, L_digitata_M_contig76290_2_1, L_digitata_M_contig57459_2_1, L_digitata_M_contig139895_1_1, L_digitata_M_contig152143_1_1, L_digitata_M_contig152659_2_1, L_digitata_M_contig95571_1_1, L_digitata_M_contig117954_2_1, L_digitata_M_contig78691_1_1, L_digitata_M_contig152142_1_1, L_digitata_M_contig124458_1_1